Cytoskeleton organisation > microfilament network > actin polymerisation > SCAR/WAVE ARP2/3-activating complex > component PIROGI
Manihot esculenta, MapMan bin assignment (MapMan store resource 540)

Identifier: 20.2.2.2.1
Parent bin: Cytoskeleton organisation > microfilament network > actin polymerisation > SCAR/WAVE ARP2/3-activating complex

Genes assigned to this bin (1):
- LOC110623323 (protein PIR)
